Thymidylate biosynthesis in Thalassolituus oleivorans MIL-1

Genome GCF_000355675.1 (Gammaproteobacteria); 4 of 7 orthologous groups present.

- Dcd, dCTP deaminase (COG0717; EC 3.5.4.13): TOL_RS10910 (WP_015487384.1, 193 aa)
  dCTP + H2O + H(+) = dUTP + NH4(+)
- Dut, dUTP pyrophosphatase (dUTPase) (COG0756; EC 3.6.1.23): TOL_RS01015 (WP_015485398.1, 151 aa)
  dUTP + H2O = dUMP + diphosphate + H(+)
- ThyA, Thymidylate synthase (COG0207; EC 2.1.1.45): TOL_RS17365 (WP_015488681.1, 264 aa)
  dUMP + (6R)-5,10-methylene-5,6,7,8-tetrahydrofolate = 7,8-dihydrofolate + dTMP
- Tmk, Thymidylate kinase (COG0125; EC 2.7.4.9): TOL_RS07955 (WP_015486808.1, 215 aa)
  dTMP + ATP = dTDP + ADP
Not found in this genome: NrdD (COG1328), Dut2 (COG4508), ThyX (COG1351)
